Organism: Marchantia polymorpha
Source: MapMan bin assignment (MapMan store resource 538)

Genes assigned to this bin (1):
- mapoly0099s0038

MapMan bin: Cytoskeleton organisation > microfilament network > myosin microfilament-based motor protein activities > myosin adaptor protein (MadB)
Identifier: 20.2.4.5
Parent bin: Cytoskeleton organisation > microfilament network > myosin microfilament-based motor protein activities
